Target: Septin9
Organism: Rattus norvegicus (translated from human by orthology)
Evidence: text mining, prediction, high-throughput screens or automatic expansion of pathway diagrams; not curated as such by hand
Identifier: A0A8I5ZNH9

Text-mined or predicted regulation:
- Nkx3-1 induces transcription of Septin9 [ExTRI; PMID 12727837]
- Transcription factors without a cited paper, each regulates transcription of Septin9: A0A0A0MY02, A0A0G2JXN7, A0A0G2K331, A0A8I6AMA1, A0A8I6ASJ8, A0A8I6GBK7, A6HJ62, A6HRJ3, A6HTZ6, A6I0N3, A6IHA5, A6IUK8, A6JCE7, A6JL60, A6JL80, A6JMJ5, A6K2T4, A6K4S7, A6KCI3, Adnp, Arid2, Arid3a, Atf2, Atf3, Atf7, B0BMU5, Bach2, Batf, Bcl11a, Bcl6, Bhlhe40, Cebpb, Cebpd, Clock, Creb1, Creb3l1, Crem, E2f6, Erg, Esrra, Etv1, Etv4, Fli1, Fosl1, Foxk2, Foxm1, Foxo1, Foxp2, Gata4, Grhl2, Gtf2b, Hbp1, Hnf1b, Hsf1, Ikzf1, Irf1, Irf2, Jun, Kdm5b, Klf5, Lyl1, Maf, Maff, Mafg, Max, Maz, Mbd1, Mbd2, Mef2a, Meis1, Meis2, Mnt, Mynn, Neurod1, Nfe2, Nfe2l2, Nfyb, Nr2c2, Nr2f1, Nr2f2, Nr2f6, Nr3c1, Nr4a1, Nrf1, Pax5, Pax8, Pgr, Rbpj, Rela, Runx2, Runx3, Satb1, Setdb1, Six5, Smad1, Smad3, Smad5, Snai2, Sox13, Srebf1, Stat5b, Tbp, Tcf3, Tcf7, Tead4, Terf1, Terf2, Thap1, Tp63, Twist1, Usf2, Yy1, Zc3h8, Zeb2, Zfp1007l1, Zfp273l-ps1, Zfp318, Zfp658, Zhx2, Znf143, Znf24 [ReMap, DoRothEA confidence D]; A0A0G2K7Q3, A0A8I5ZY95, Cux1, Elf3, Gata6, Hinfp, Klf1, Klf6, Mxi1, Nfya, Pknox1, Sox9, Sp1, Sp4, Tcf7l2, Zeb1, Zkscan1 [HOCOMOCO, ReMap, DoRothEA confidence C]; A0A8I5ZJF5, A6HIJ2, Myod1, Prox1, Q6MG87, Rxra, Sox6 [JASPAR, ReMap, DoRothEA confidence C]; A0A8I5ZMQ8, E2f4, Egr1, Ets1, Foxp1, Gata3, Mitf, Runx1, Spi1, Tal1 [PAZAR, ReMap, DoRothEA confidence B]; A0A8I5ZW83 [HOCOMOCO, JASPAR, ReMap, DoRothEA confidence C]; A6IHU9 [PAZAR, DoRothEA confidence D]; A6IXY6, Ep300 [ENCODE-proximal]; A6JIQ4, A6KIC0, Etv6, Nfic, Srebf2, Tgif2, Tp53 [ARACNe-GTEx, ReMap, DoRothEA confidence C]; A6K7B1, Ebf1, Fosl2, Hnf4g, Jund, Myc, Tcf12, Tfap2a [ENCODE-proximal, ReMap, DoRothEA confidence D]; A6KC47, Fos, Prdm14 [HOCOMOCO, PAZAR, ReMap, DoRothEA confidence B]; Foxa1 [ENCODE-proximal, PAZAR, DoRothEA confidence D]; Gata2 [JASPAR, PAZAR, DoRothEA confidence C]; Hnf4a [ENCODE-proximal, PAZAR, ReMap, DoRothEA confidence B]; Rara, Zbtb7a [ARACNe-GTEx, HOCOMOCO, ReMap, DoRothEA confidence B]; Tfap2c [ENCODE-proximal, JASPAR, PAZAR, ReMap, DoRothEA confidence B]